Pyridoxal 5'-phosphate biosynthesis in Streptomyces sioyaensis

Class: Cofactor biosynthesis. Proteins placed by automatic annotation (unreviewed entries).

Member: pyridoxal 5'-phosphate synthase (glutamine hydrolyzing) (EC 4.3.3.6). Genes: pdxS (EST54_32500, A0A4Q1QGT5)
  aldehydo-D-ribose 5-phosphate + D-glyceraldehyde 3-phosphate + L-glutamine = pyridoxal 5'-phosphate + L-glutamate + phosphate + 3 H2O + H(+) [RHEA:31507]
Member: pyridoxal 5'-phosphate synthase (glutamine hydrolyzing) (EC 4.3.3.6); glutaminase (EC 3.5.1.2). Genes: pdxT (EST54_32505, A0A4Q1QRQ1)
  aldehydo-D-ribose 5-phosphate + D-glyceraldehyde 3-phosphate + L-glutamine = pyridoxal 5'-phosphate + L-glutamate + phosphate + 3 H2O + H(+) [RHEA:31507]
  L-glutamine + H2O = L-glutamate + NH4(+) [RHEA:15889]
